Oxidative phosphorylation in Glycomyces harbinensis

Class: Energy metabolism. Proteins placed by automatic annotation (unreviewed entries).

Member: cytochrome-c oxidase (EC 7.1.1.9). Genes: SAMN05216270_12129 (A0A1G7CTV6)
  4 Fe(II)-[cytochrome c] + O2 + 8 H(+)(in) = 4 Fe(III)-[cytochrome c] + 2 H2O + 4 H(+)(out) [RHEA:11436]
